L-methionine biosynthesis via salvage pathway in Mycobacterium marinum M

Class: Amino-acid biosynthesis. Proteins placed by automatic annotation (unreviewed entries).

Sub-pathway: S-methyl-5-thio-alpha-D-ribose 1-phosphate from S-methyl-5'-thioadenosine (phosphorylase route)
Step 1 of 1: S-methyl-5'-thioadenosine phosphorylase (EC 2.4.2.28). Genes: pnp (MMAR_0881, B2HRM6)
  S-methyl-5'-thioadenosine + phosphate = 5-(methylsulfanyl)-alpha-D-ribose 1-phosphate + adenine [RHEA:11852]

Not placed at a step:
Other members. Genes: mtn (MMAR_0251, B2HKL5)
